Organism: Pseudarcicella hirudinis. Proteins placed by automatic annotation (unreviewed entries).

Sub-pathway: D-alanine from L-alanine
Step 1 of 1: alanine racemase (EC 5.1.1.1). Genes: SAMN04515674_104353 (A0A1I5S1B7)
  L-alanine = D-alanine [RHEA:20249]

Pathway: D-alanine biosynthesis (amino-acid biosynthesis) in Pseudarcicella hirudinis.
